Organism: Arabidopsis thaliana
Source: MapMan bin assignment (Mercator4 X4, Ensembl Plants 39)

Genes assigned to this bin (6):
AT1G17450 AT1G58766 AT1G59077 AT1G59453 AT1G59460 AT1G59470

MapMan bin: RNA biosynthesis > RNA polymerase III-dependent transcription > TFIIIc transcription factor complex > TFC3 promotor-binding component
Identifier: 15.4.4.3
Parent bin: RNA biosynthesis > RNA polymerase III-dependent transcription > TFIIIc transcription factor complex
